tyrosine degradation I

Organism: Nymphaea colorata
Source: Plant Reactome R-NCO-1119506

Inferred computationally, by protein orthology, from the curated rice pathway; names of forms and residue numbers follow that pathway's proteins.

Parent pathway: Amino acid catabolism

Steps, following the curated links (steps without a link are placed after those that make their inputs):

Step 1. Homogentisate 1,2-dioxygenase
O2 + HGTA -> 4MAA
Location: cytosol
Catalyst: NC9G0147350, homogentisate 1,2-dioxygenase activity (EC 1.13.11.5)
Where:
  HGTA = homogentisate
  4MAA = 4-maleylacetoacetate
Leads to: step 2

Step 2. Maleylacetoacetate isomerase
4MAA -> 4FAA
Location: cytosol
Catalyst: NC5G0250920, maleylacetoacetate isomerase activity (EC 5.2.1.2)
Where:
  4FAA = 4-fumarylacetoacetate(2-)
Leads to: step 3

Step 3. Fumarylacetoacetase
H2O + 4FAA -> fumarate + ACA
Location: mitochondrion
Catalyst: fumarylacetoacetase, fumarylacetoacetase activity (EC 3.7.1.2)
Where:
  fumarate = fumaric acid
  ACA = acetoacetic acid
  fumarylacetoacetase = any of Homologues of fumarylacetoacetase, NC10G0044160, NC7G0235010
  Homologues of fumarylacetoacetase = any of NC10G0044160, NC5G0159490

Step 4. Tyrosine aminotransferase
L-Tyr + 2OG -> L-Glu + HPP
Location: cytosol
Catalyst: NC1G0180770, L-tyrosine:2-oxoglutarate transaminase activity (EC 2.6.1.5)
Where:
  L-Tyr = L-tyrosine zwitterion
  2OG = 2-oxoglutarate(2-)
  L-Glu = L-glutamate(1-)
  HPP = 3-(4-hydroxyphenyl)pyruvate

Participating genes (6): NC10G0044160, NC1G0180770, NC5G0159490, NC5G0250920, NC7G0235010, NC9G0147350